# Vesicle trafficking > post-Golgi trafficking > vacuolar protein sorting > regulatory factor (COV1)

Organism: Chlamydomonas reinhardtii
Source: MapMan bin assignment (PLAZA 5.0)

Genes assigned to this bin (1):
- CHLRE_17g741050v5 (uncharacterized protein)

Identifier: 22.3.3.3
Parent bin: Vesicle trafficking > post-Golgi trafficking > vacuolar protein sorting
